L-proline biosynthesis in Hyunsoonleella pacifica

Class: Amino-acid biosynthesis. Proteins placed by automatic annotation (unreviewed entries).

Sub-pathway: L-glutamate 5-semialdehyde from L-glutamate
Step 1 of 2: glutamate 5-kinase (EC 2.7.2.11). Genes: proB (EYD46_13290, A0A4Q9FLI7)
  L-glutamate + ATP = L-glutamyl 5-phosphate + ADP [RHEA:14877]
Step 2 of 2: glutamate-5-semialdehyde dehydrogenase (EC 1.2.1.41). Genes: proA (EYD46_13300, A0A4Q9FPE2)
  L-glutamate 5-semialdehyde + phosphate + NADP(+) = L-glutamyl 5-phosphate + NADPH + H(+) [RHEA:19541]

Sub-pathway: L-proline from L-glutamate 5-semialdehyde
Step 1 of 1: pyrroline-5-carboxylate reductase (EC 1.5.1.2). Genes: proC (EYD46_13310, A0A4Q9FLM6)
  L-proline + NAD(+) = (S)-1-pyrroline-5-carboxylate + NADH + 2 H(+) [RHEA:14105]
  L-proline + NADP(+) = (S)-1-pyrroline-5-carboxylate + NADPH + 2 H(+) [RHEA:14109]

Not placed at a step:
Other members. Genes: rocD (EYD46_05940, A0A4Q9FUE9)
